Mismatch repair - Thermodesulfovibrio autotrophicus
KEGG pathway taut03430
Organism: Thermodesulfovibrio autotrophicus (Prokaryotes > Bacteria > Nitrospirota > Thermodesulfovibrio)
Projected from a reference pathway through KEGG orthologs, so not all of it need apply to this organism.
Class: Genetic Information Processing > Replication and repair

DNA mismatch repair (MMR) is a highly conserved biological pathway that plays a key role in maintaining genomic stability. MMR corrects DNA mismatches generated during DNA replication, thereby preventing mutations from becoming permanent in dividing cells. MMR also suppresses homologous recombination and was recently shown to play a role in DNA damage signaling. Defects in MMR are associated with genome-wide instability, predisposition to certain types of cancer including HNPCC, resistance to certain chemotherapeutic agents, and abnormalities in meiosis and sterility in mammalian systems. The Escherichia coli MMR pathway has been extensively studied and is well characterized. In E. coli, the mismatch-activated MutS-MutL-ATP complex licenses MutH to incise the nearest unmethylated GATC sequence. UvrD and an exonuclease generate a gap. This gap is filled by pol III and DNA ligase. The GATC sites are then methylated by Dam. Several human MMR proteins have been identified based on their homology to E. coli MMR proteins. These include human homologs of MutS and MutL. Although E. coli MutS and MutL proteins are homodimers, human MutS and MutL homologs are heterodimers. The role of hemimethylated dGATC sites as a signal for strand discrimination is not conserved from E. coli to human. Human MMR is presumed to be nick-directed in vivo, and is thought to discriminate daughter and template strands using a strand-specific nick.

Genes:
  mutS (V4D30_02040): (GenBank) DNA mismatch repair protein MutS [K03555]
  V4D30_07915: endonuclease MutS2 [K07456]
  mutL (V4D30_06235): (GenBank) DNA mismatch repair endonuclease MutL [K03572]
  V4D30_01170: ATP-dependent helicase [K03657; EC 5.6.2.4]
  V4D30_07015: ATP-dependent helicase [K03657; EC 5.6.2.4]
  V4D30_07330: UvrD-helicase domain-containing protein [K03657; EC 5.6.2.4]
  xseA (V4D30_06605): (GenBank) exodeoxyribonuclease VII large subunit [K03601; EC 3.1.11.6]
  xseB (V4D30_06600): (GenBank) exodeoxyribonuclease VII small subunit [K03602; EC 3.1.11.6]
  recJ (V4D30_07880): (GenBank) single-stranded-DNA-specific exonuclease RecJ [K07462; EC 3.1.-.-]
  ssb (V4D30_03480): (GenBank) single-stranded DNA-binding protein [K03111]
  dnaE (V4D30_04855): (GenBank) DNA polymerase III subunit alpha [K02337; EC 2.7.7.7]
  dnaN (V4D30_00715): (GenBank) DNA polymerase III subunit beta [K02338; EC 2.7.7.7]
  dnaN (V4D30_08040): (GenBank) DNA polymerase III subunit beta [K02338; EC 2.7.7.7]
  dnaX (V4D30_02925): (GenBank) DNA polymerase III subunit gamma/tau [K02343; EC 2.7.7.7]
  holA (V4D30_03335): (GenBank) DNA polymerase III subunit delta [K02340; EC 2.7.7.7]
  V4D30_06385: DNA polymerase III subunit [K02341; EC 2.7.7.7]
  V4D30_07555: 3'-5' exonuclease [K02342; EC 2.7.7.7]
  ligA (V4D30_08590): (GenBank) NAD-dependent DNA ligase LigA [K01972; EC 6.5.1.2]
